RNA biosynthesis > transcriptional regulation > GRF-GIF transcription factor complex > cofactor component GIF
Magnolia biondii, MapMan bin assignment (PLAZA 5.0)

Identifier: 15.5.50.2
Parent bin: RNA biosynthesis > transcriptional regulation > GRF-GIF transcription factor complex

Genes assigned to this bin (5):
- MBI04_g10916_MAGBIO
- MBI06_g06410_MAGBIO
- MBI07_g07332_MAGBIO
- MBI11_g40181_MAGBIO
- MBI18_g32817_MAGBIO
